Organism: Marchantia polymorpha
Source: MapMan bin assignment (PLAZA 5.0)

Genes assigned to this bin (1):
- Mapoly0070s0080

MapMan bin: Vesicle trafficking > endocytic trafficking > ESCRT-mediated sorting > ESCRT-I complex > component VPS37
Identifier: 22.4.1.1.3
Parent bin: Vesicle trafficking > endocytic trafficking > ESCRT-mediated sorting > ESCRT-I complex
